Organism: Kytococcus schroeteri. Proteins placed by automatic annotation (unreviewed entries).

Sub-pathway: phenylpyruvate from prephenate
Step 1 of 1: prephenate dehydratase (EC 4.2.1.51). Genes: CYJ76_08180 (A0A2I1P9T1), CYJ76_04400 (A0A2I1PBT5)
  prephenate + H(+) = 3-phenylpyruvate + CO2 + H2O [RHEA:21648]

Pathway: L-phenylalanine biosynthesis (amino-acid biosynthesis) in Kytococcus schroeteri.
